One subsystem of EMBL GEMs Streptococcus macacae NCTC 11558, a genome-scale metabolic model of Streptococcus macacae NCTC 11558: 6 reactions and 2 genes.
The model file names no subsystems; reactions are grouped by the subsystem or pathway that their identifiers have in BiGG, VMH, KEGG or MetaCyc, so a group may be only a fragment of its pathway.

1. NAD kinase  GTP, EC 2.7.1.23
   GTP + Nicotinamide adenine dinucleotide -> GDP + H+ + Nicotinamide adenine dinucleotide phosphate  (cytosol)
   Genes: WP_081479314.1

2. NAD kinase  dATP, EC 2.7.1.23
   DATP + Nicotinamide adenine dinucleotide -> DADP + H+ + Nicotinamide adenine dinucleotide phosphate  (cytosol)
   Genes: WP_081479314.1

3. NAD kinase  dGTP, EC 2.7.1.23
   DGTP + Nicotinamide adenine dinucleotide -> DGDP + H+ + Nicotinamide adenine dinucleotide phosphate  (cytosol)
   Genes: WP_081479314.1

4. NAD kinase  dCTP, EC 2.7.1.23
   DCTP + Nicotinamide adenine dinucleotide -> DCDP + H+ + Nicotinamide adenine dinucleotide phosphate  (cytosol)
   Genes: WP_081479314.1

5. NAD kinase  dTTP, EC 2.7.1.23
   DTTP + Nicotinamide adenine dinucleotide -> DTDP + H+ + Nicotinamide adenine dinucleotide phosphate  (cytosol)
   Genes: WP_081479314.1

6. Phosphoribosylaminoimidazole synthetase, EC 6.3.3.1
   ATP + 2-(Formamido)-N1-(5-phospho-D-ribosyl)acetamidine -> ADP + 5-amino-1-(5-phospho-D-ribosyl)imidazole + H+ + Phosphate  (cytosol)
   Genes: WP_003080371.1

Subsystem: Nucleotides and nucleic acids